Selenocysteinyl-tRNA(Sec) biosynthesis in Corynebacterium mycetoides

Class: Aminoacyl-tRNA biosynthesis. Proteins placed by automatic annotation (unreviewed entries).

Sub-pathway: L-seryl-tRNA(Sec) from L-serine and tRNA(Sec)
Step 1 of 1: serine--tRNA ligase (EC 6.1.1.11). Genes: serS (SAMN04488535_1461, A0A1G9PJ99)
  tRNA(Sec) + L-serine + ATP = L-seryl-tRNA(Sec) + AMP + diphosphate + H(+) [RHEA:42580]
  tRNA(Ser) + L-serine + ATP = L-seryl-tRNA(Ser) + AMP + diphosphate + H(+) [RHEA:12292]
